# Vancomycin resistance - Methyloprofundus sp. INp10_methR40d
KEGG pathway mein01502
Organism: Methyloprofundus sp. INp10_methR40d (Prokaryotes > Bacteria > other Gammaproteobacteria > Methyloprofundus)
Projected from a reference pathway through KEGG orthologs, so not all of it need apply to this organism.
Class: Human Diseases > Drug resistance: antimicrobial

Vancomycin (VCM) is a glycopeptide antibiotic agent that inhibits the synthesis of peptidolgycan in the production of bacterial cell walls. It is active in most Gram-positive bacteria and acts by binding to the D-Ala-D-Ala C-terminus of pentapeptide, thus blocking the addition of subunits to the peptidoglycan backbone. The resistance to VCM was first described among enterococci in the late 1980s in Europe. Subsequently, vancomycin-resistant enteococci (VRE) have been observed in many countries. The genes encoding resistance are carried on plasmids that can tranfer themselves from cell to cell and on tranponsons that can jump from plamids to the chromosome. Up to now, at least six resistance operon types are characterized, namely VanA, VanB, VanC, VanD, VanE and VanG. The VanA and VanB operons are detected on plasmids or in the chromosome, whereas the rest are found in the chromosome. In addition, Streptomyces, which is non-pathogenic, non-glycopeptide-producing actinomycete, also shows high-level resistance to VCM. In Streptomyces, novel genes (vanK and vanJ) are characterized with no counterparts found in the resistance clusters of pathogenic bacteria. The expression of vancomycin resistance pathway is induced by the VanS-VanR two component system, and D-Ala-D-Lac or D-Ala-D-Ser dipsipeptides are formed in place of D-Ala-D-Ala dipeptide. Thus, VCM cannot bind to pentadepsipeptide[D-Lac] or pentadepsipeptide[D-Ser]. The D-Ala-D-Lac variation shows high levels of resistance to VCM, especially in VanA type, wheras the D-Ala-D-Ser variation shows low levels of resistance. The modified pepidoglycan can interact with cross-linking enzymes (PBPs), thus cell wall is successfully formed.

Genes:
- methR_P3137: D-alanine-D-alanine ligase [K01921; EC 6.3.2.4]
- methR_P3184: alanine racemase [K01775; EC 5.1.1.1]
- methR_P3144: UDP-N-acetylmuramoyl-tripeptide--D-alanyl-D-alanine ligase [K01929; EC 6.3.2.10]
- methR_P3143: phospho-N-acetylmuramoyl-pentapeptide-transferase [K01000; EC 2.7.8.13]
- methR_P3140: UDP-N-acetylglucosamine--N-acetylmuramyl-(pentapeptide) pyrophosphoryl-undecaprenol N-acetylglucosamine transferase [K02563; EC 2.4.1.227]
